Tricarboxylic acid cycle in Babesia microti strain RI

Class: Carbohydrate metabolism. Proteins placed by automatic annotation (unreviewed entries).

Sub-pathway: succinate from succinyl-CoA (ligase route)
Step 1 of 1: succinate--CoA ligase (ADP-forming) (EC 6.2.1.5). Genes: BMR1_03g03440 (A0A0K3ARM2), BmR1_04g06060 (A0A1N6LXM6)
  succinate + ATP + CoA = succinyl-CoA + ADP + phosphate [RHEA:17661]

Sub-pathway: fumarate from succinate (eukaryal route)
Step 1 of 1: succinate dehydrogenase (EC 1.3.5.1). Genes: BMR1_02g00530 (I7J5W5), BmR1_04g07650 (I7J957)
  a quinone + succinate = fumarate + a quinol [RHEA:40523]

Not placed at a step:
Other members. Genes: BmR1_04g09695 (A0A1N6LYI8)
